Integrated stress response (ISR) signaling pathway - Catenulispora acidiphila
KEGG pathway cai04156
Organism: Catenulispora acidiphila (Prokaryotes > Bacteria > Actinomycetota > Catenulispora)
Genes are placed on KEGG's reference pathway by orthology. The organism may not use every step.
Class: Cellular Processes > Cell growth and death

## Genes
  Caci_5294: heat shock protein Hsp90 [K04079]
